Protein modification > lipidation > glycophosphatidylinositol (GPI) anchor addition > GPI pre-assembly > phosphoethanolamine transferase-I (PIG-N)
Elaeis guineensis, MapMan bin assignment (PLAZA 5.0)

Identifier: 18.3.4.1.6
Parent bin: Protein modification > lipidation > glycophosphatidylinositol (GPI) anchor addition > GPI pre-assembly

Genes assigned to this bin (1):
- p5.00_sc00005_p0099
